Carotenoid biosynthesis - Methylorubrum extorquens DM4
KEGG pathway mdi00906
Organism: Methylorubrum extorquens DM4 (Prokaryotes > Bacteria > Alphaproteobacteria > Methylorubrum)
Derived from the reference map by orthology, which does not show that the pathway is active here.
Class: Metabolism > Metabolism of terpenoids and polyketides

Lycopene biosynthesis, geranylgeranyl-PP => lycopene (module M00097, complete in this genome)
1) Geranylgeranyl diphosphate => Prephytoene diphosphate. 2 Geranylgeranyl diphosphate <=> Diphosphate + Prephytoene diphosphate (R02065, EC 2.5.1.32). Catalysed by 15-cis-phytoene synthase: crtB (METDI3784), METDI5228.
2) Prephytoene diphosphate => 15-cis-Phytoene. Prephytoene diphosphate <=> Diphosphate + 15-cis-Phytoene (R04218, EC 2.5.1.32). Catalysed by 15-cis-phytoene synthase: crtB, METDI5228.
3) 15-cis-Phytoene => 15,9'-dicis-Phytofluene. Reaction R09653. No gene is listed for this step.
4) 15,9'-dicis-Phytofluene => 9,15,9'-tricis-zeta-Carotene. Reaction R09654. No gene is listed for this step.
5) 9,15,9'-tricis-zeta-Carotene => 9,9'-dicis-zeta-Carotene. Reaction R09655. No gene is listed for this step.
6) 9,9'-dicis-zeta-Carotene => 7,9,9'-tricis-Neurosporene. Reaction R09656. No gene is listed for this step.
7) 7,9,9'-tricis-Neurosporene => 7,9,7',9'-tetracis-Lycopene. Reaction R09658. No gene is listed for this step.
8) 7,9,7',9'-tetracis-Lycopene => Lycopene. Reaction R07512. No gene is listed for this step.
9) From the product of step 2: 15-cis-Phytoene => all-trans-Phytofluene. 15-cis-Phytoene + Acceptor <=> all-trans-Phytofluene + Reduced acceptor (R09692, EC 1.3.99.28, 1.3.99.29, 1.3.99.31). Catalysed by phytoene desaturase: crtI (METDI3783), METDI4245.
10) all-trans-Phytofluene => all-trans-zeta-Carotene. all-trans-Phytofluene + Acceptor <=> all-trans-zeta-Carotene + Reduced acceptor (R04787, EC 1.3.99.28, 1.3.99.29, 1.3.99.31). Catalysed by phytoene desaturase: crtI, METDI4245.
11) all-trans-zeta-Carotene => all-trans-Neurosporene. all-trans-zeta-Carotene + Reduced acceptor + Oxygen <=> all-trans-Neurosporene + 2 H2O + Acceptor (R04798, EC 1.3.99.26, 1.3.99.28, 1.3.99.31). Catalysed by phytoene desaturase: crtI, METDI4245.
12) all-trans-Neurosporene => Lycopene. all-trans-Neurosporene + Reduced acceptor + Oxygen <=> Lycopene + Acceptor + 2 H2O (R04800, EC 1.3.99.26, 1.3.99.31). Catalysed by phytoene desaturase: crtI, METDI4245.

Spirilloxanthin biosynthesis, bacteria, lycopene => spirilloxanthin (module M01039, complete in this genome)
1) Lycopene => 1-Hydroxy-1,2-dihydrolycopene. Lycopene + H2O <=> 1-Hydroxy-1,2-dihydrolycopene (R07519, EC 4.2.1.131). Catalysed by carotenoid 1,2-hydratase: crtC (METDI3491).
2) 1-Hydroxy-1,2-dihydrolycopene => 3,4-Dehydrorhodopin. 1-Hydroxy-1,2-dihydrolycopene + Acceptor <=> 3,4-Dehydrorhodopin + Reduced acceptor (R07520, EC 1.3.99.27). Catalysed by 1-hydroxycarotenoid 3,4-desaturase: METDI3492.
3) 3,4-Dehydrorhodopin => Anhydrorhodovibrin. 3,4-Dehydrorhodopin + S-Adenosyl-L-methionine <=> Anhydrorhodovibrin + S-Adenosyl-L-homocysteine (R07521, EC 2.1.1.210). Catalysed by demethylspheroidene O-methyltransferase: crtF (METDI3494).
4) Anhydrorhodovibrin => Rhodovibrin. Anhydrorhodovibrin + H2O <=> Rhodovibrin (R07522, EC 4.2.1.131). Catalysed by carotenoid 1,2-hydratase: crtC.
5) Rhodovibrin <=> Hydroxyspirilloxanthin (R07523, EC 1.3.99.27). Catalysed by 1-hydroxycarotenoid 3,4-desaturase: METDI3492.
6) Hydroxyspirilloxanthin => Spirilloxanthin. Hydroxyspirilloxanthin + S-Adenosyl-L-methionine <=> Spirilloxanthin + S-Adenosyl-L-homocysteine (R07524, EC 2.1.1.210). Catalysed by demethylspheroidene O-methyltransferase: crtF.

Further reactions
  4,4'-Diaponeurosporen-4-al => 4,4'-Diaponeurosporenic acid. 4,4'-Diaponeurosporen-4-al + Reduced acceptor + Oxygen <=> 4,4'-Diaponeurosporenic acid + Acceptor + H2O (R09728, EC 1.2.99.-). Catalysed by diapolycopene oxygenase: ctrI (METDI4240).
  gamma-Carotene => 1'-Hydroxy-gamma-carotene. gamma-Carotene + H2O <=> 1'-Hydroxy-gamma-carotene (R07516, EC 4.2.1.131). Catalysed by carotenoid 1,2-hydratase: crtC.
  1'-Hydroxy-1',2'-dihydro-beta,psi-caroten-4'-one => Thiothece-474. 1'-Hydroxy-1',2'-dihydro-beta,psi-caroten-4'-one + S-Adenosyl-L-methionine <=> Thiothece-474 + S-Adenosyl-L-homocysteine (R12753, EC 2.1.1.210). Catalysed by demethylspheroidene O-methyltransferase: crtF.
  Prephytoene diphosphate => 15-cis-Phytoene. Prephytoene diphosphate <=> all-trans-Phytoene + Diphosphate (R07270, EC 2.5.1.32). Catalysed by 15-cis-phytoene synthase: crtB, METDI5228.
  all-trans-Neurosporene => Chloroxanthin. all-trans-Neurosporene + H2O <=> Chloroxanthin (R07532, EC 4.2.1.131). Catalysed by carotenoid 1,2-hydratase: crtC.
  Chloroxanthin => 3,4-Dihydrospheroidene. Chloroxanthin + S-Adenosyl-L-methionine <=> 3,4-Dihydrospheroidene + S-Adenosyl-L-homocysteine (R07533, EC 2.1.1.210). Catalysed by demethylspheroidene O-methyltransferase: crtF.
  Chloroxanthin <=> Demethylspheroidene (R07534, EC 1.3.99.27). Catalysed by 1-hydroxycarotenoid 3,4-desaturase: METDI3492.
  Demethylspheroidene => Spheroidene. Demethylspheroidene + S-Adenosyl-L-methionine <=> Spheroidene + S-Adenosyl-L-homocysteine (R07535, EC 2.1.1.210). Catalysed by demethylspheroidene O-methyltransferase: crtF.
  Spheroidene => Hydroxyspheroidene. Spheroidene + H2O <=> Hydroxyspheroidene (R07536, EC 4.2.1.131). Catalysed by carotenoid 1,2-hydratase: crtC.
  Spheroidenone => Hydroxyspheroidenone. Spheroidenone + H2O <=> Hydroxyspheroidenone (R07539, EC 4.2.1.131). Catalysed by carotenoid 1,2-hydratase: crtC.
  1-Hydroxy-1,2-dihydrolycopene => 3,4-Dihydroanhydrorhodovibrin. 1-Hydroxy-1,2-dihydrolycopene + S-Adenosyl-L-methionine <=> 3,4-Dihydroanhydrorhodovibrin + S-Adenosyl-L-homocysteine (R07527, EC 2.1.1.210). Catalysed by demethylspheroidene O-methyltransferase: crtF.
  3,4-Dihydroanhydrorhodovibrin => 3',4'-Dihydrorhodovibrin. 3,4-Dihydroanhydrorhodovibrin + H2O <=> 3',4'-Dihydrorhodovibrin (R07528, EC 4.2.1.131). Catalysed by carotenoid 1,2-hydratase: crtC.
  3',4'-Dihydrorhodovibrin => 3,4,3',4'-Tetrahydrospirilloxanthin. 3',4'-Dihydrorhodovibrin + S-Adenosyl-L-methionine <=> 3,4,3',4'-Tetrahydrospirilloxanthin + S-Adenosyl-L-homocysteine (R07529, EC 2.1.1.210). Catalysed by demethylspheroidene O-methyltransferase: crtF.
  4,4'-Diaponeurosporene => 4,4'-Diaponeurosporenic acid. 4,4'-Diaponeurosporene + 3 Reduced acceptor + 3 Oxygen <=> 4,4'-Diaponeurosporenic acid + 3 Acceptor + 4 H2O (R07654). Catalysed by diapolycopene oxygenase: ctrI.
  4,4'-Diapolycopene => 4,4'-Diapolycopenedial. 4,4'-Diapolycopene + 4 Reduced acceptor + 4 Oxygen <=> 4,4'-Diapolycopenedial + 4 Acceptor + 6 H2O (R09671, EC 1.14.99.44). Catalysed by diapolycopene oxygenase: ctrI.
  Chlorobactene => Hydroxychlorobactene. Chlorobactene + H2O <=> Hydroxychlorobactene (R07543, EC 4.2.1.131). Catalysed by carotenoid 1,2-hydratase: crtC.
  1'-Hydroxy-gamma-carotene <=> 1'-Hydroxytorulene (R07517, EC 1.14.99.-). Catalysed by 1-hydroxycarotenoid 3,4-desaturase: METDI3492.

Modules complete in this genome
  Lycopene biosynthesis, geranylgeranyl-PP => lycopene (M00097)
  Spirilloxanthin biosynthesis, bacteria, lycopene => spirilloxanthin (M01039)
